L-histidine biosynthesis in Blautia hansenii DSM 20583

Class: Amino-acid biosynthesis. Proteins placed by automatic annotation (unreviewed entries).

Sub-pathway: L-histidine from 5-phospho-alpha-D-ribose 1-diphosphate
Step 8 of 9: histidinol-phosphatase (EC 3.1.3.15). Genes: BLAHAN_05214 (C9L753)
  L-histidinol phosphate + H2O = L-histidinol + phosphate [RHEA:14465]
